Organism: Salvia bowleyana
Source: MapMan bin assignment (PLAZA 5.0)

Genes assigned to this bin (1):
- SalBow8G0330

MapMan bin: Multi-process regulation > Programmed Cell Death (PCD) system > PCD regulatory protein (CAD1)
Identifier: 27.2.11
Parent bin: Multi-process regulation > Programmed Cell Death (PCD) system
